Cyanoamino acid metabolism - Paenibacillus algicola
KEGG pathway palo00460
Organism: Paenibacillus algicola (Prokaryotes > Bacteria > Bacilli > Paenibacillus)
Derived from the reference map by orthology, which does not show that the pathway is active here.
Class: Metabolism > Metabolism of other amino acids

Reactions:
L-Asparagine => L-Aspartate. L-Asparagine + H2O <=> L-Aspartate + Ammonia (R00485, EC 3.5.1.1). Catalysed by L-asparaginase: E6C60_3986.
Dhurrin => (S)-4-Hydroxymandelonitrile. Dhurrin + H2O <=> (S)-4-Hydroxymandelonitrile + beta-D-Glucose (R10035, EC 3.2.1.21). Catalysed by beta-glucosidase: E6C60_0759, E6C60_1089, E6C60_2173, E6C60_2933.
Glycine <=> L-Serine. 5,10-Methylenetetrahydrofolate + Glycine + H2O <=> Tetrahydrofolate + L-Serine (R00945, EC 2.1.2.1). Catalysed by glycine hydroxymethyltransferase: E6C60_3912.
Prunasin => Mandelonitrile. Prunasin + H2O <=> Mandelonitrile + D-Glucose (R02558, EC 3.2.1.21). Catalysed by beta-glucosidase: E6C60_0759, E6C60_1089, E6C60_2173, E6C60_2933.
Amygdalin => Prunasin. Prunasin + D-Glucose <=> Amygdalin + H2O (R02985, EC 3.2.1.21). Catalysed by beta-glucosidase: E6C60_0759, E6C60_1089, E6C60_2173, E6C60_2933.
Lotaustralin => (2R)-2-Hydroxy-2-methylbutanenitrile. Lotaustralin + H2O <=> (2R)-2-Hydroxy-2-methylbutanenitrile + beta-D-Glucose (R10039, EC 3.2.1.21). Catalysed by beta-glucosidase: E6C60_0759, E6C60_1089, E6C60_2173, E6C60_2933.
Linamarin => Acetone cyanohydrin. Linamarin + H2O <=> Acetone cyanohydrin + beta-D-Glucose (R10040, EC 3.2.1.21). Catalysed by beta-glucosidase: E6C60_0759, E6C60_1089, E6C60_2173, E6C60_2933.
